L-leucine biosynthesis in Lysobacter antibioticus

Class: Amino-acid biosynthesis. Proteins placed by automatic annotation (unreviewed entries).

Sub-pathway: L-leucine from 3-methyl-2-oxobutanoate
Step 2 of 4: 3-isopropylmalate dehydratase (EC 4.2.1.33). Genes: leuD (LA76x_4256, A0A0S2FFP4), leuC (LA76x_4255, A0A0S2FFR9)
  (2R,3S)-3-isopropylmalate = (2S)-2-isopropylmalate [RHEA:32287]
Step 3 of 4: 3-isopropylmalate dehydrogenase (EC 1.1.1.85). Genes: leuB (LA76x_4257, A0A0S2E0G6)
  (2R,3S)-3-isopropylmalate + NAD(+) = 4-methyl-2-oxopentanoate + CO2 + NADH [RHEA:32271]
Step 4 of 4: branched-chain-amino-acid transaminase (EC 2.6.1.42). Genes: ilvE (LA76x_1407, A0A0S2F7R7)
  L-valine + 2-oxoglutarate = 3-methyl-2-oxobutanoate + L-glutamate [RHEA:24813]
  L-leucine + 2-oxoglutarate = 4-methyl-2-oxopentanoate + L-glutamate [RHEA:18321]
  L-isoleucine + 2-oxoglutarate = (S)-3-methyl-2-oxopentanoate + L-glutamate [RHEA:24801]

Not placed at a step:
Other members. Genes: leuA (LA76x_4254, A0A0S2FFR7)
